Organism: Aplosporella prunicola CBS 121167. Proteins placed by automatic annotation (unreviewed entries).

Sub-pathway: CO(2) and NH(3) from urea (urease route)
Step 1 of 1: urease (EC 3.5.1.5). Genes: K452DRAFT_274615 (A0A6A6B9D4)
  urea + 2 H2O + H(+) = hydrogencarbonate + 2 NH4(+) [RHEA:20557]

Pathway: urea degradation (nitrogen metabolism) in Aplosporella prunicola CBS 121167.
